Hormone signaling - Zea mays (maize)
KEGG pathway zma04081
Organism: Zea mays (maize) (Eukaryotes > Plants > Monocots > Grass family)
Genes are placed on KEGG's reference pathway by orthology. The organism may not use every step.
Class: Environmental Information Processing > Signaling molecules and interaction

Genes
100191343: uncharacterized protein LOC100191343 [K07297]
100191658: uncharacterized protein LOC100191658 [K07297]
100191682: hemolysin-III family protein [K07297]
100276544: uncharacterized protein LOC100276544 [K07297]
100280373: uncharacterized protein LOC100280373 [K14685]
100502176: uncharacterized protein LOC100502176 [K07297]
100502428: uncharacterized protein LOC100502428 [K14685]
103629707: adiponectin receptor protein 1 [K07297]
103632272: heptahelical transmembrane protein 4 [K07297]
542310: guanine nucleotide-binding protein subunit beta [K04536]
